Organism: Holospora obtusa F1. Proteins placed by automatic annotation (unreviewed entries).

Sub-pathway: 7,8-diaminononanoate from 8-amino-7-oxononanoate (SAM route)
Step 1 of 1: adenosylmethionine--8-amino-7-oxononanoate transaminase (EC 2.6.1.62). Genes: bioA (P618_200482, W6TEN7)
  (8S)-8-amino-7-oxononanoate + S-adenosyl-L-methionine = S-adenosyl-4-methylsulfanyl-2-oxobutanoate + (7R,8S)-7,8-diammoniononanoate [RHEA:16861]

Sub-pathway: biotin from 7,8-diaminononanoate
Step 1 of 2: dethiobiotin synthase (EC 6.3.3.3). Genes: bioD (P618_200525, W6TDW6)
  (7R,8S)-7,8-diammoniononanoate + CO2 + ATP = (4R,5S)-dethiobiotin + ADP + phosphate + 3 H(+) [RHEA:15805]
Step 2 of 2: biotin synthase (EC 2.8.1.6). Genes: bioB (P618_201152, W6TCY6)
  (4R,5S)-dethiobiotin + (sulfur carrier)-SH + 2 reduced [2Fe-2S]-[ferredoxin] + 2 S-adenosyl-L-methionine = (sulfur carrier)-H + biotin + 2 5'-deoxyadenosine + 2 L-methionine + 2 oxidized [2Fe-2S]-[ferredoxin] [RHEA:22060]

Pathway: biotin biosynthesis (cofactor biosynthesis) in Holospora obtusa F1.
